Pathway: TGF-beta signaling pathway - Mustela putorius furo (domestic ferret)
KEGG pathway mpuf04350
Organism: Mustela putorius furo (domestic ferret) (Eukaryotes > Animals > Mammals > Carnivora)
Genes are placed on KEGG's reference pathway by orthology. The organism may not use every step.
Class: Environmental Information Processing > Signal transduction

The transforming growth factor-beta (TGF-beta) family members, which include TGF-betas, activins and bone morphogenetic proteins (BMPs), are structurally related secreted cytokines found in species ranging from worms and insects to mammals. A wide spectrum of cellular functions such as proliferation, apoptosis, differentiation and migration are regulated by TGF-beta family members. TGF-beta family member binds to the Type II receptor and recruits Type I, whereby Type II receptor phosphorylates and activates Type I. The Type I receptor, in turn, phosphorylates receptor-activated Smads ( R-Smads: Smad1, Smad2, Smad3, Smad5, and Smad8). Once phosphorylated, R-Smads associate with the co-mediator Smad, Smad4, and the heteromeric complex then translocates into the nucleus. In the nucleus, Smad complexes activate specific genes through cooperative interactions with other DNA-binding and coactivator (or co-repressor) proteins.

## Interactions and regulation (reference wiring, genes placed by orthology)
* BMP2/BMP4/BMP6 activates BMPR1A/BMPR1B/ACVR1.
* BMPR1A/BMPR1B/ACVR1 activates SMAD1/SMAD5/SMAD9 by phosphorylation.
* BMPR1A/BMPR1B/ACVR1 binds BMPR2/ACVR2A and the complex of HJV + NEO1.
* INHBB activates BMPR1A/BMPR1B/ACVR1.
* The complex of SMAD4 + SMAD1/SMAD5/SMAD9 induces expression of HAMP.
* The complex of Fe3+ + 101675764 [TF]/101676444 [TF] activates TFRC.
* TFRC activates the complex of TFR2 + HFE.
* The complex of TFR2 + HFE binds HJV.
* Fe3+ binds 101675764 [TF]/101676444 [TF].
* NEO1 binds HJV.
* RGMA/RGMB binds BMPR1A/BMPR1B/ACVR1.
* SMAD1/SMAD5/SMAD9 activates SMAD4.
* HFE binds TFR2.
* GREM2/GREM1 inhibits BMP2 group (BMP2, BMP4, BMP5, BMP6, BMP7, BMP8B, BMP8A, GDF5, GDF6, GDF7, AMH).
* BMP2 group activates BMPR2/AMHR2.
* NBL1 inhibits BMP2 group.
* CHRD inhibits BMP2 group.
* BMP2/BMP4 activates BMPR1A/BMPR1B/ACVR1.
* NOG inhibits BMP2 group.
* BAMBI inhibits BMPR1A/BMPR1B/ACVR1.
* The complex of SMAD4 + SMAD1/SMAD5/SMAD9 induces expression of ID1/ID2/ID3.
* MAPK1/MAPK3 inhibits SMAD1/SMAD5/SMAD9 and SMAD2/SMAD3.
* SMAD2/SMAD3 activates SMAD4.
* THBS1 inhibits LTBP1.
* LTBP1 inhibits TGFB1/TGFB2/TGFB3.
* TGFB1/TGFB2/TGFB3 activates TGFBR2.
* TGFBR2 activates RHOA and PPP2R1B/PPP2R1A/PPP2CB.
* PPP2R1B/PPP2R1A/PPP2CB activates RPS6KB2/RPS6KB1 by dephosphorylation.
* RHOA activates ROCK1.
* DCN inhibits TGFB1/TGFB2/TGFB3.
* IFNG indirectly activates SMAD6/SMAD7.
* SMAD6/SMAD7 inhibits SMAD2/SMAD3 and SMAD1/SMAD5/SMAD9.
* SMAD6/SMAD7 binds SMURF2/SMURF1.
* SMURF2/SMURF1 inhibits the complex of TGFBR2 + TGFBR1.
* TNF indirectly activates SMAD6/SMAD7.
* BAMBI inhibits TGFBR1.
* TGFBR1 activates SMAD2/SMAD3 by phosphorylation.
* ZFYVE16/ZFYVE9 dissociates from SMAD2/SMAD3.
* The complex of SMAD4 + SMAD2/SMAD3 activates the complex of TFDP1 + E2F5/E2F4 + RBL1.
* The complex of TFDP1 + E2F5/E2F4 + RBL1 represses expression of MYC.
* MYC inhibits CDKN2B.
* The complex of 101682868 [SKP1] + CUL1/101687227 [CUL1] + RBX1 inhibits SMAD2/SMAD3.
* SKI binds the complex of NCOR1 + SKIL + HDAC2/HDAC1 + SIN3A.
* The complex of SKI + NCOR1 + SKIL + HDAC2/HDAC1 + SIN3A inhibits SMAD4.
* FMOD inhibits TGFB1/TGFB2/TGFB3.
* EMP3 binds TGFBR2.
* LRRC32/NRROS activates TGFB1/TGFB2/TGFB3 by binding.
* TGIF1/TGIF2 inhibits SMAD2/SMAD3.
* The complex of SP1 + CREBBP/EP300 induces expression of CDKN2B.
* FST inhibits INHBA group (INHBA, INHBB, INHBC, INHBE).
* INHBA group activates ACVR2A/ACVR2B.
* INHBA group inhibits TGFB1/TGFB2/TGFB3 and NODAL.
* NODAL activates ACVR2A/ACVR2B.
* 101686117 [LEFTY] inhibits TGFB1/TGFB2/TGFB3 and NODAL.
* IGSF1 inhibits ACVR1/ACVR1B.
* ACVR1/ACVR1B activates SMAD2/SMAD3 by phosphorylation.
* BAMBI inhibits ACVR1/ACVR1B.
* ACVR1B/ACVR1C activates SMAD2/SMAD3 by phosphorylation.
* The complex of SMAD4 + SMAD2/SMAD3 induces expression of PITX2.

## Genes
* BMP4 (101670047): bone morphogenetic protein 4 [K04662]
* TGFB1 (101670127): transforming growth factor beta-1 isoform X1 [K13375]
* GREM2 (101671040): gremlin-2 isoform X1 [K23318]
* MAPK1 (101671073): mitogen-activated protein kinase 1 [K04371; EC 2.7.11.24]
* TGFBR1 (101671091): TGF-beta receptor type-1 [K04674; EC 2.7.11.30]
* PPP2CB (101671650): serine/threonine-protein phosphatase 2A catalytic subunit beta isoform [K04382; EC 3.1.3.16]
* SKI (101671894): ski oncogene [K26503]
* BMP5 (101672693): bone morphogenetic protein 5 isoform X1 [K04663]
* THSD4 (101672732): thrombospondin type-1 domain-containing protein 4 [K23377]
* RPS6KB2 (101672818): ribosomal protein S6 kinase beta-2 isoform X1 [K04688; EC 2.7.11.1]
* CDKN2B (101672835): cyclin-dependent kinase 4 inhibitor B [K04685]
* ID2 (101673045): DNA-binding protein inhibitor ID-2 [K17693]
* RBL1 (101673051): retinoblastoma-like protein 1 [K04681]
* GDF6 (101673136): growth/differentiation factor 6 [K20012]
* AMH (101673576): muellerian-inhibiting factor [K04665]
* INHBB (101674533): inhibin beta B chain [K22687]
* BMP6 (101674698): bone morphogenetic protein 6 [K16620]
* TFR2 (101674742): transferrin receptor protein 2 [K23910]
* SMAD4 (101675099): mothers against decapentaplegic homolog 4 isoform X1 [K04501]
* FST (101675432): follistatin isoform X1 [K04661]
* BAMBI (101675518): BMP and activin membrane-bound inhibitor homolog [K10162]
* 101675764: transferrin [K14736]
* NEO1 (101675928): neogenin [K06766]
* 101676444: transferrin [K14736]
* ZFYVE16 (101676762): zinc finger FYVE domain-containing protein 16 [K04679]
* ID1 (101676768): DNA-binding protein inhibitor ID-1 [K04680]
* TGIF2 (101676870): homeobox protein TGIF2 [K19553]
* HFE (101676902): hereditary hemochromatosis protein isoform X2 [K26535]
* LRRC32 (101677162): leucine-rich repeat-containing protein 32 isoform X1 [K26316]
* TGFB2 (101677182): transforming growth factor beta-2 isoform X1 [K13376]
* RPS6KB1 (101677354): ribosomal protein S6 kinase beta-1 isoform X1 [K04688; EC 2.7.11.1]
* BMP2 (101677371): bone morphogenetic protein 2 [K21283]
* NCOR1 (101677398): nuclear receptor corepressor 1 isoform X14 [K04650]
* NRROS (101677916): negative regulator of reactive oxygen species isoform X2 [K26317]
* SMAD3 (101677980): mothers against decapentaplegic homolog 3 isoform X1 [K23605]
* TGFB3 (101678400): transforming growth factor beta-3 [K13377]
* ID3 (101678407): DNA-binding protein inhibitor ID-3 [K17694]
* SMAD1 (101678475): mothers against decapentaplegic homolog 1 [K04676]
* SMAD6 (101678479): mothers against decapentaplegic homolog 6 isoform X1 [K04677]
* SMAD9 (101678637): mothers against decapentaplegic homolog 9 [K16791]
* SMURF2 (101678837): E3 ubiquitin-protein ligase SMURF2 [K04678; EC 2.3.2.26]
* FBN1 (101678848): fibrillin-1 [K06825]
* RGMB (101679041): RGM domain family member B [K06847]
* NOG (101679429): noggin [K04658]
* EMP3 (101679624): epithelial membrane protein 3 [K26257]
* MAPK3 (101679748): mitogen-activated protein kinase 3 [K04371; EC 2.7.11.24]
* AMHR2 (101679847): anti-Muellerian hormone type-2 receptor isoform X1 [K04672; EC 2.7.11.30]
* TGFBR2 (101679858): TGF-beta receptor type-2 [K04388; EC 2.7.11.30]
* RHOA (101679891): transforming protein RhoA [K04513]
* INHBA (101680095): inhibin beta A chain [K04667]
* BMPR1B (101680784): bone morphogenetic protein receptor type-1B isoform X1 [K13578; EC 2.7.11.30]
* NBL1 (101680913): neuroblastoma suppressor of tumorigenicity 1 [K19558]
* HDAC2 (101680954): histone deacetylase 2 isoform X2 [K06067; EC 3.5.1.98]
* PITX2 (101681029): pituitary homeobox 2 isoform X1 [K04686]
* CREBBP (101681230): CREB-binding protein isoform X1 [K04498; EC 2.3.1.48]
* HDAC1 (101681953): histone deacetylase 1 [K06067; EC 3.5.1.98]
* BMPR2 (101682425): bone morphogenetic protein receptor type-2 isoform X1 [K04671; EC 2.7.11.30]
* ACVR2B (101682800): activin receptor type-2B isoform X2 [K13596; EC 2.7.11.30]
* INHBE (101682864): inhibin beta E chain [K22689]
* GREM1 (101682866): gremlin-1 [K23318]
* 101682868: S-phase kinase-associated protein 1 [K03094]
* HAMP (101683016): hepcidin [K23106]
* ROCK1 (101683021): rho-associated protein kinase 1 [K04514; EC 2.7.11.39]
* ACVR1C (101683129): activin receptor type-1C isoform X1 [K13568; EC 2.7.11.30]
* INHBC (101683245): inhibin beta C chain [K22688]
* ACVR1 (101683615): activin receptor type-1 [K04675; EC 2.7.11.30]
* GDF7 (101683625): growth/differentiation factor 7 [K20013]
* DCN (101683638): decorin [K04660]
* SIN3A (101683686): paired amphipathic helix protein Sin3a isoform X1 [K11644]
* CHRD (101683910): chordin [K04657]
* CUL1 (101684109): cullin-1 [K03347]
* TFRC (101684580): transferrin receptor protein 1 isoform X1 [K06503]
* ACVR2A (101685213): activin receptor type-2A isoform X1 [K04670; EC 2.7.11.30]
* BMP7 (101685224): bone morphogenetic protein 7 [K16621]
* TGIF1 (101685652): homeobox protein TGIF1 [K19383]
* IGSF1 (101685798): immunoglobulin superfamily member 1 [K26168]
* 101686117: left-right determination factor [K04668]
* BMPR1A (101686321): bone morphogenetic protein receptor type-1A [K04673; EC 2.7.11.30]
* FMOD (101686467): fibromodulin [K08121]
* EP300 (101686721): histone acetyltransferase p300 [K04498; EC 2.3.1.48]
* PPP2R1B (101686724): serine/threonine-protein phosphatase 2A 65 kDa regulatory subunit A beta isoform isoform X1 [K03456]
* SP1 (101686835): transcription factor Sp1 [K04684]
* TNF (101687148): tumor necrosis factor isoform X1 [K03156]
* 101687227: LOW QUALITY PROTEIN: uncharacterized protein LOC101687227 [K03347]
* SMAD5 (101687381): mothers against decapentaplegic homolog 5 [K16790]
* RBX1 (101687674): E3 ubiquitin-protein ligase RBX1 [K03868; EC 2.3.2.32]
* RGMA (101689115): repulsive guidance molecule A isoform X2 [K23096]
* HJV (101689142): hemojuvelin [K23100]
* E2F5 (101689271): transcription factor E2F5 [K04682]
* MYC (101689754): myc proto-oncogene protein isoform X3 [K04377]
* SMAD7 (101689895): mothers against decapentaplegic homolog 7 [K19631]
* ACVR1B (101689981): activin receptor type-1B [K13567; EC 2.7.11.30]
* TFDP1 (101690221): transcription factor Dp-1 isoform X1 [K04683]
* NODAL (101690225): nodal homolog [K04666]
* PPP2R1A (101691050): serine/threonine-protein phosphatase 2A 65 kDa regulatory subunit A alpha isoform isoform X2 [K03456]
* ZFYVE9 (101691122): zinc finger FYVE domain-containing protein 9 isoform X1 [K04679]
* SMAD2 (101691860): mothers against decapentaplegic homolog 2 isoform X1 [K04500]
* LTBP1 (101692389): latent-transforming growth factor beta-binding protein 1 isoform X1 [K19559]
* GDF5 (101692491): growth/differentiation factor 5 [K04664]
* E2F4 (101692671): transcription factor E2F4 [K04682]
* SKIL (101692723): ski-like protein isoform X1 [K18499]
* BMP8B (101692860): bone morphogenetic protein 8B [K16622]
* BMP8A (101693413): bone morphogenetic protein 8A [K16622]
* SMURF1 (101693549): E3 ubiquitin-protein ligase SMURF1 isoform X4 [K04678; EC 2.3.2.26]
* IFNG (101693741): interferon gamma [K04687]
* THBS1 (101694197): thrombospondin-1 [K16857]

## Compounds on the reference map, across all species
Fe3+

## Related pathways
* MAPK signaling pathway; Cell cycle; Ubiquitin mediated proteolysis; Apoptosis
